A KEGG organism pathway
Organism: Thauera sp. GDN1 (Prokaryotes > Bacteria > Betaproteobacteria > Thauera)
The steps and any description are KEGG's general ones. This genome's genes are matched to them by orthology.
Only part of this genome's gene assignments is listed here.

## Reaction sequence 1
1. Acetyl-CoA + Oxaloacetate <=> Citrate. Citrate + CoA <=> Acetyl-CoA + H2O + Oxaloacetate (R00351, EC 2.3.3.1). Catalysed by citrate synthase: gltA (CKCBHOJB_01756).
2. Citrate <=> cis-Aconitate. Citrate <=> cis-Aconitate + H2O (R01325, EC 4.2.1.3). Catalysed by aconitate hydratase 2 / 2-methylisocitrate dehydratase: acnB (CKCBHOJB_01654).
3. cis-Aconitate <=> Isocitrate. Isocitrate <=> cis-Aconitate + H2O (R01900, EC 4.2.1.3). Catalysed by aconitate hydratase 2 / 2-methylisocitrate dehydratase: acnB.
4. Isocitrate => Glyoxylate. Isocitrate <=> Succinate + Glyoxylate (R00479, EC 4.1.3.1). Catalysed by isocitrate/methylisocitrate lyase: aceA (CKCBHOJB_02884).
5. Acetyl-CoA + Glyoxylate <=> (S)-Malate. (S)-Malate + CoA <=> Acetyl-CoA + H2O + Glyoxylate (R00472, EC 2.3.3.9). Catalysed by malate synthase: glcB_1 (CKCBHOJB_01250), glcB_2 (CKCBHOJB_02508).
6. (S)-Malate <=> Oxaloacetate. (S)-Malate + NAD+ <=> Oxaloacetate + NADH + H+ (R00342, EC 1.1.1.37). Catalysed by malate dehydrogenase: mdh (CKCBHOJB_01749).

## Reaction sequence 2 (genes listed for only part of it)
1. Propanoyl-CoA => (S)-Methylmalonyl-CoA. ATP + Propanoyl-CoA + HCO3- <=> ADP + Orthophosphate + (S)-Methylmalonyl-CoA (R01859, EC 6.4.1.3). Catalysed by propionyl-CoA carboxylase alpha subunit: accA1 (CKCBHOJB_00875); propionyl-CoA carboxylase beta subunit: pccB (CKCBHOJB_00874).
2. (S)-Methylmalonyl-CoA => (R)-Methylmalonyl-CoA. Reaction R02765.
3. (R)-Methylmalonyl-CoA <=> Succinyl-CoA (R00833, EC 5.4.99.2). Catalysed by methylmalonyl-CoA mutase: scpA_1 (CKCBHOJB_00872).

## Further reactions
Acetyl-CoA => Acetoacetyl-CoA. 2 Acetyl-CoA <=> CoA + Acetoacetyl-CoA (R00238, EC 2.3.1.9). Catalysed by acetyl-CoA C-acetyltransferase: bktB (CKCBHOJB_02207), fadA_1 (CKCBHOJB_02269), pcaF_2 (CKCBHOJB_03123), thlA (CKCBHOJB_03204).
Acetoacetyl-CoA => (R)-3-Hydroxybutanoyl-CoA. (R)-3-Hydroxybutanoyl-CoA + NADP+ <=> Acetoacetyl-CoA + NADPH + H+ (R01977, EC 1.1.1.36). Catalysed by acetoacetyl-CoA reductase: phaB_1 (CKCBHOJB_00200), phaB_2 (CKCBHOJB_01256), phaB_3 (CKCBHOJB_01257).
(R)-3-Hydroxybutanoyl-CoA => Crotonoyl-CoA. (R)-3-Hydroxybutanoyl-CoA <=> Crotonoyl-CoA + H2O (R03027, EC 4.2.1.55). Catalysed by 3-hydroxybutyryl-CoA dehydratase: phaJ (CKCBHOJB_02697).
D-Ribulose 1,5-bisphosphate => 2-Phosphoglycolate + 3-Phospho-D-glycerate. D-Ribulose 1,5-bisphosphate + Oxygen <=> 3-Phospho-D-glycerate + 2-Phosphoglycolate (R03140, EC 4.1.1.39). Catalysed by ribulose-bisphosphate carboxylase large chain: cbbL (CKCBHOJB_01093); ribulose-bisphosphate carboxylase small chain: cbxSC (CKCBHOJB_01092).
2-Phosphoglycolate => Glycolate. 2-Phosphoglycolate + H2O <=> Glycolate + Orthophosphate (R01334, EC 3.1.3.18). Catalysed by phosphoglycolate phosphatase: cbbZC (CKCBHOJB_00651), CKCBHOJB_01845, CKCBHOJB_02689.
Glycolate + Oxygen <=> Glyoxylate + Hydrogen peroxide (R00475, EC 1.1.3.15). Catalysed by glycolate dehydrogenase FAD-linked subunit: CKCBHOJB_02504, CKCBHOJB_02658; glycolate dehydrogenase FAD-binding subunit: CKCBHOJB_02505, CKCBHOJB_02657; glycolate dehydrogenase iron-sulfur subunit: lutA_3 (CKCBHOJB_02506), lutA_4 (CKCBHOJB_02656).
Glycine => L-Serine. 5,10-Methylenetetrahydrofolate + Glycine + H2O <=> Tetrahydrofolate + L-Serine (R00945, EC 2.1.2.1). Catalysed by glycine hydroxymethyltransferase: glyA (CKCBHOJB_00437), glyA1 (CKCBHOJB_01150).
Glycine => Ammonia. Glycine + Tetrahydrofolate + NAD+ <=> 5,10-Methylenetetrahydrofolate + Ammonia + CO2 + NADH + H+ (R01221, EC 1.4.1.27). Catalysed by glycine cleavage system P protein (glycine dehydrogenase): gcvP (CKCBHOJB_02706); dihydrolipoyl dehydrogenase: lpdA_1 (CKCBHOJB_01200), lpd (CKCBHOJB_01759), lpdA_2 (CKCBHOJB_02063); glycine cleavage system T protein (aminomethyltransferase): gcvT (CKCBHOJB_02704); glycine cleavage system H protein: gcvH (CKCBHOJB_02705).
Glyoxylate => 2-Hydroxy-3-oxopropanoate. 2 Glyoxylate <=> 2-Hydroxy-3-oxopropanoate + CO2 (R00013, EC 4.1.1.47). Catalysed by tartronate-semialdehyde synthase: gcl (CKCBHOJB_02823).
Formate <=> CO2. Formate + NAD+ <=> H+ + CO2 + NADH (R00519, EC 1.17.1.9). Catalysed by formate dehydrogenase major subunit: fdhF (CKCBHOJB_00491), CKCBHOJB_02547; formate dehydrogenase iron-sulfur subunit: fdhB1 (CKCBHOJB_00492); formate dehydrogenase subunit gamma: fdoI (CKCBHOJB_00494); formate dehydrogenase beta subunit: nuoF_2 (CKCBHOJB_02546).
Glycolate => Glyoxylate. Glycolate + Acceptor <=> Glyoxylate + Reduced acceptor (R00476, EC 1.1.99.14). Catalysed by glycolate dehydrogenase FAD-linked subunit: CKCBHOJB_02504, CKCBHOJB_02658; glycolate dehydrogenase FAD-binding subunit: CKCBHOJB_02505, CKCBHOJB_02657; glycolate dehydrogenase iron-sulfur subunit: lutA_3, lutA_4.
L-Glutamate => L-Glutamine. ATP + L-Glutamate + Ammonia <=> ADP + Orthophosphate + L-Glutamine (R00253, EC 6.3.1.2). Catalysed by glutamine synthetase: CKCBHOJB_00554.
Hydroxypyruvate <=> 2-Hydroxy-3-oxopropanoate (R01394, EC 5.3.1.22). Catalysed by hydroxypyruvate isomerase: hyi (CKCBHOJB_02824).
D-Glycerate <=> 2-Hydroxy-3-oxopropanoate. D-Glycerate + NAD+ <=> 2-Hydroxy-3-oxopropanoate + NADH + H+ (R01745, EC 1.1.1.60). Catalysed by 2-hydroxy-3-oxopropionate reductase: glxR_1 (CKCBHOJB_00961), glxR_2 (CKCBHOJB_00962), glxR_3 (CKCBHOJB_02825).
D-Glycerate <=> 2-Hydroxy-3-oxopropanoate. D-Glycerate + NADP+ <=> 2-Hydroxy-3-oxopropanoate + NADPH + H+ (R01747, EC 1.1.1.60). Catalysed by 2-hydroxy-3-oxopropionate reductase: glxR_1, glxR_2, glxR_3.
D-Glycerate => 2-Phospho-D-glycerate. D-Glycerate + ATP <=> 2-Phospho-D-glycerate + ADP (R08572, EC 2.7.1.165). Catalysed by glycerate 2-kinase: garK (CKCBHOJB_00048).
Acetate => Acetyl-CoA. ATP + Acetate + CoA <=> AMP + Diphosphate + Acetyl-CoA (R00235, EC 6.2.1.1). Catalysed by acetyl-CoA synthetase: acsA_2 (CKCBHOJB_02200), acsA_3 (CKCBHOJB_02977).
N-Formylderivatives => Formate. Formamide + H2O <=> Formate + Ammonia (R00524, EC 3.5.1.49). Catalysed by formamidase: fmdA (CKCBHOJB_03319).
N-Formylderivatives => Formate. 10-Formyltetrahydrofolate + H2O <=> Formate + Tetrahydrofolate (R00944, EC 3.5.1.10). Catalysed by formyltetrahydrofolate deformylase: purU_1 (CKCBHOJB_00423), purU_2 (CKCBHOJB_00448).

This pathway is Glyoxylate and dicarboxylate metabolism - Thauera sp. GDN1.
KEGG pathway thag00630
Class: Metabolism > Carbohydrate metabolism

## Modules complete in this genome
Glyoxylate cycle (M00012)
Glycine cleavage system (M00621)
